UMP biosynthesis via salvage pathway in Pseudomonas arsenicoxydans

Class: Pyrimidine metabolism. Proteins placed by automatic annotation (unreviewed entries).

Sub-pathway: UMP from uracil
Step 1 of 1: uracil phosphoribosyltransferase (EC 2.4.2.9). Genes: upp (CUN61_10395, A0A1H0GWG4)
  UMP + diphosphate = 5-phospho-alpha-D-ribose 1-diphosphate + uracil [RHEA:13017]
